MapMan bin: Protein homeostasis > proteolysis > metallopeptidase activities > carboxypeptidase activities
Species: Micromonas commoda
Database: MapMan bin assignment (PLAZA 5.0)
Identifier: 19.4.5.7
Parent bin: Protein homeostasis > proteolysis > metallopeptidase activities
Child terms with annotated genes: Protein homeostasis > proteolysis > metallopeptidase activities > carboxypeptidase activities > M14-class carboxypeptidase (1); Protein homeostasis > proteolysis > metallopeptidase activities > carboxypeptidase activities > M14-class carboxypeptidase (SOL) (1); Protein homeostasis > proteolysis > metallopeptidase activities > carboxypeptidase activities > M28-class carboxypeptidase (2)

Protein homeostasis > proteolysis > metallopeptidase activities > carboxypeptidase activities > M14-class carboxypeptidase (1):
- MCO16G405

Protein homeostasis > proteolysis > metallopeptidase activities > carboxypeptidase activities > M14-class carboxypeptidase (SOL) (1):
MCO15G195

Protein homeostasis > proteolysis > metallopeptidase activities > carboxypeptidase activities > M28-class carboxypeptidase (2):
- MCO05G511
- MCO03G206
